Pentose phosphate pathway in Rhinoptilus africanus

Class: Carbohydrate degradation. Proteins placed by automatic annotation (unreviewed entries).

Sub-pathway: D-ribose 5-phosphate from D-ribulose 5-phosphate (non-oxidative stage)
Step 1 of 1: ribose-5-phosphate isomerase (EC 5.3.1.6). Genes: Rpia (RHIAFR_R03220, A0A7L1JBL8)
  aldehydo-D-ribose 5-phosphate = D-ribulose 5-phosphate [RHEA:14657]

Sub-pathway: D-glyceraldehyde 3-phosphate and beta-D-fructose 6-phosphate from D-ribose 5-phosphate and D-xylulose 5-phosphate (non-oxidative stage)
Step 2 of 3: transaldolase (EC 2.2.1.2). Genes: Taldo1 (RHIAFR_R10444, A0A7L1J7E6)
  D-sedoheptulose 7-phosphate + D-glyceraldehyde 3-phosphate = D-erythrose 4-phosphate + beta-D-fructose 6-phosphate [RHEA:17053]

Sub-pathway: D-ribulose 5-phosphate from D-glucose 6-phosphate (oxidative stage)
Step 2 of 3: 6-phosphogluconolactonase (EC 3.1.1.31). Genes: Pgls (RHIAFR_R08255, A0A7L1J5C7)
  6-phospho-D-glucono-1,5-lactone + H2O = 6-phospho-D-gluconate + H(+) [RHEA:12556]
Step 2 of 3: 6-phosphogluconolactonase (EC 3.1.1.31); glucose-6-phosphate dehydrogenase (NADP(+)) (EC 1.1.1.49); glucose-6-phosphate dehydrogenase [NAD(P)(+)] (EC 1.1.1.363); glucose 1-dehydrogenase [NAD(P)(+)] (EC 1.1.1.47). Genes: H6pd (RHIAFR_R04538, A0A7L1IMA3)
  6-phospho-D-glucono-1,5-lactone + H2O = 6-phospho-D-gluconate + H(+) [RHEA:12556]
  D-glucose 6-phosphate + NADP(+) = 6-phospho-D-glucono-1,5-lactone + NADPH + H(+) [RHEA:15841]
  D-glucose 6-phosphate + NAD(+) = 6-phospho-D-glucono-1,5-lactone + NADH + H(+) [RHEA:38215]
  D-galactose 6-phosphate + NAD(+) = 6-phospho-D-galactono-1,5-lactone + NADH + H(+) [RHEA:62076]
  2-deoxy-D-glucose 6-phosphate + NAD(+) = 2-deoxy-6-phospho-D-glucono-1,5-lactone + NADH + H(+) [RHEA:62064]
  D-glucosamine 6-phosphate + NADP(+) = 2-amino-2-deoxy-6-phospho-D-glucono-1,5-lactone + NADPH + 2 H(+) [RHEA:62088]
  D-glucose + NADP(+) = D-glucono-1,5-lactone + NADPH + H(+) [RHEA:14405]
  D-galactose 6-phosphate + NADP(+) = 6-phospho-D-galactono-1,5-lactone + NADPH + H(+) [RHEA:62072]
  D-glucose + NAD(+) = D-glucono-1,5-lactone + NADH + H(+) [RHEA:14293]
  2-deoxy-D-glucose 6-phosphate + NADP(+) = 2-deoxy-6-phospho-D-glucono-1,5-lactone + NADPH + H(+) [RHEA:62068]
  D-glucose 6-sulfate + NADP(+) = 6-sulfo-D-glucono-1,5-lactone + NADPH + H(+) [RHEA:62080]
Step 3 of 3: phosphogluconate dehydrogenase (NADP(+)-dependent, decarboxylating) (EC 1.1.1.44). Genes: Pgd (RHIAFR_R04985, A0A7L1IK96)
  6-phospho-D-gluconate + NADP(+) = D-ribulose 5-phosphate + CO2 + NADPH [RHEA:10116]
